MapMan bin: Secondary metabolism > phenolics > flavonoid biosynthesis > isoflavonoids > isoflavone synthase
Species: Vanilla planifolia
Database: MapMan bin assignment (PLAZA 5.0)
Identifier: 9.2.2.9.1
Parent bin: Secondary metabolism > phenolics > flavonoid biosynthesis > isoflavonoids

Genes assigned to this bin (2):
- HPP92_003008
- HPP92_027548
